SRR22360817_bin.1 (ParkinsonLab/Chicken_microbiome): 1,4-dimethylbenzene degradation to 4-methylbenzoate
Organism: Candidatus Caccopulliclostridium gallistercoris
6 reactions and 1 gene.
The model file names no subsystems; reactions are grouped by the subsystem or pathway that their identifiers have in BiGG, VMH, KEGG or MetaCyc, so a group may be only a fragment of its pathway.

reaction | equation | compartment | EC | gene rule | PMID
rxn00957_c0: 4-hydroxybenzaldehyde:NAD+ oxidoreductase | H2O + NAD + p-Hydroxybenzaldehyde <-> 2 H+ + NADH + 4-Hydroxybenzoate | cytosol | 1.2.1.28 | k141_37086_1140_1 | -
rxn01032_c0: Benzaldehyde:NAD+ oxidoreductase | H2O + NAD + Benzaldehyde <-> 2 H+ + NADH + Benzoate | cytosol | 1.2.1.28 | k141_37086_1140_1 | -
rxn03601_c0: p-Methylbenzaldehyde:NADP+ oxidoreductase | H2O + NADP + p-Tolualdehyde <-> 2 H+ + NADPH + Toluate | cytosol | 1.2.1.7 | k141_37086_1140_1 | -
rxn03934_c0: rxn03934 | H2O + NADP + o-Tolualdehyde <-> 2 H+ + NADPH + o-Toluate | cytosol | 1.2.1.7 | k141_37086_1140_1 | -
rxn03935_c0: rxn03935 | H2O + NADP + m-Tolualdehyde <-> 2 H+ + NADPH + m-toluate | cytosol | 1.2.1.7 | k141_37086_1140_1 | -
rxn07482_c0: 3-hydroxybenzaldehyde:NAD+ oxidoreductase | H2O + NAD + 3-Hydroxybenzaldehyde <-> 2 H+ + NADH + 3-Hydroxybenzoate | cytosol | 1.2.1.28 | k141_37086_1140_1 | -